Pathway: Nicotinate and nicotinamide metabolism - Littorina saxatilis
KEGG pathway lsax00760
Organism: Littorina saxatilis (Eukaryotes > Animals > other Protostomes > Mollusks)
The steps and any description are KEGG's general ones. This genome's genes are matched to them by orthology.
Only part of this genome's gene assignments is listed here.
Class: Metabolism > Metabolism of cofactors and vitamins

NAD biosynthesis, aspartate => quinolinate => NAD (module M00115, partly present)
Step 1: L-Aspartate => Iminoaspartate. L-Aspartate + NAD+ <=> Iminoaspartate + NADH + H+ (R07410, EC 1.4.1.21). Catalysed by aspartate dehydrogenase: 138975988. Alternatively: L-Aspartate + NADP+ <=> Iminoaspartate + NADPH + H+ (R07407, EC 1.4.1.21). Catalysed by aspartate dehydrogenase: 138975988.
Step 2: Iminoaspartate => Quinolinate. Reaction R04292.
Step 3: Quinolinate => Nicotinate D-ribonucleotide. Nicotinate D-ribonucleotide + Diphosphate + CO2 <=> Quinolinate + 5-Phospho-alpha-D-ribose 1-diphosphate (R03348, EC 2.4.2.19). Catalysed by nicotinate-nucleotide pyrophosphorylase (carboxylating): 138976233.
Step 4: Nicotinate D-ribonucleotide <=> Deamino-NAD+. ATP + Nicotinate D-ribonucleotide <=> Diphosphate + Deamino-NAD+ (R03005, EC 2.7.7.1, 2.7.7.18). Catalysed by nicotinamide mononucleotide adenylyltransferase: 138981079.
Step 5: Deamino-NAD+ => NAD+. ATP + Deamino-NAD+ + L-Glutamine + H2O <=> AMP + Diphosphate + NAD+ + L-Glutamate (R00257, EC 6.3.5.1). Catalysed by NAD+ synthase (glutamine-hydrolysing): 138962383.

Further reactions
  Nicotinate D-ribonucleotide <=> Nicotinate. Nicotinate D-ribonucleotide + Diphosphate + ADP + Orthophosphate <=> Nicotinate + 5-Phospho-alpha-D-ribose 1-diphosphate + ATP + H2O + H+ (R01724, EC 6.3.4.21). Catalysed by nicotinate phosphoribosyltransferase: 138980468.
  Nicotinate D-ribonucleotide => Nicotinate D-ribonucleoside. Nicotinate D-ribonucleotide + H2O <=> Nicotinate D-ribonucleoside + Orthophosphate (R03346, EC 3.1.3.5). Catalysed by 5'-nucleotidase: 138969002.
  Nicotinate D-ribonucleoside => Nicotinate D-ribonucleotide. Nicotinate D-ribonucleotide + ADP <=> Nicotinate D-ribonucleoside + ATP (R03347, EC 2.7.1.173). Catalysed by nicotinamide/nicotinate riboside kinase: 138979632.
  Deamino-NAD+ => Nicotinate D-ribonucleotide. Deamino-NAD+ + H2O <=> AMP + Nicotinate D-ribonucleotide (R03004, EC 3.6.1.22). Catalysed by NAD+ diphosphatase: 138973444.
  NAD+ => Nicotinamide. NAD+ + H2O <=> Nicotinamide + ADP-ribose (R00102, EC 3.2.2.6). Catalysed by ADP-ribosyl cyclase 1: 138983537, 138983888; NAD(+) hydrolase SARM1: 138975249.
  NAD+ => Nicotinamide D-ribonucleotide. NAD+ + H2O <=> AMP + Nicotinamide D-ribonucleotide (R00103, EC 3.6.1.22). Catalysed by NAD+ diphosphatase: 138973444.
  Nicotinamide D-ribonucleotide <=> NAD+. ATP + Nicotinamide D-ribonucleotide <=> Diphosphate + NAD+ (R00137, EC 2.7.7.1, 2.7.7.18). Catalysed by nicotinamide mononucleotide adenylyltransferase: 138981079.
  NADP+ => Nicotinamide. NADP+ + Nicotinate <=> Nicotinamide + Nicotinic acid adenine dinucleotide phosphate (R00119, EC 2.4.99.20). Catalysed by ADP-ribosyl cyclase 1: 138983537, 138983888.
  NAD+ => Nicotinamide. NAD+ + Histone N6-acetyl-L-lysine + H2O <=> Nicotinamide + Histone-L-lysine + O-Acetyl-ADP-ribose + H+ (R10633, EC 2.3.1.286). Catalysed by NAD-dependent protein deacetylase sirtuin 1: 138959978; NAD-dependent protein deacetylase sirtuin 2: 138952888; NAD-dependent protein deacetylase/lipoamidase sirtuin 4: 138975777; NAD-dependent protein deacetylase sirtuin 5: 138969653; NAD-dependent protein deacetylase sirtuin 6: 138982047.
  NAD+ => Nicotinamide. NAD+ + Protein N6-acetyl-L-lysine + H2O <=> Nicotinamide + Protein lysine + O-Acetyl-ADP-ribose + H+ (R10634, EC 2.3.1.286). Catalysed by NAD-dependent protein deacetylase sirtuin 1: 138959978; NAD-dependent protein deacetylase sirtuin 2: 138952888; NAD-dependent protein deacetylase/lipoamidase sirtuin 4: 138975777; NAD-dependent protein deacetylase sirtuin 5: 138969653; NAD-dependent protein deacetylase sirtuin 6: 138982047.
  NAD+ <=> NADP+. NADPH + NAD+ + H+ <=> NADP+ + NADH + H+ (R13176, EC 7.1.1.1). Catalysed by proton-translocating NAD(P)+ transhydrogenase: 138979864.
  Nicotinamide D-ribonucleotide <=> Nicotinamide. Nicotinamide D-ribonucleotide + Diphosphate <=> Nicotinamide + 5-Phospho-alpha-D-ribose 1-diphosphate (R01271, EC 2.4.2.12). Catalysed by nicotinamide phosphoribosyltransferase: 138964880.
  Nicotinamide D-ribonucleotide => Nicotinamide-beta-riboside. Nicotinamide D-ribonucleotide + H2O <=> Nicotinamide-beta-riboside + Orthophosphate (R02323, EC 3.1.3.5). Catalysed by 5'-nucleotidase: 138969002.
  Nicotinamide-beta-riboside => Nicotinamide D-ribonucleotide. ATP + Nicotinamide-beta-riboside <=> ADP + Nicotinamide D-ribonucleotide (R02324, EC 2.7.1.22). Catalysed by nicotinamide/nicotinate riboside kinase: 138979632.

Modules complete in this genome
  NAD biosynthesis, tryptophan => quinolinate => NAD (M00912)
